Organism: Pedobacter frigidisoli. Proteins placed by automatic annotation (unreviewed entries).

Sub-pathway: S-adenosyl-L-methionine from L-methionine
Step 1 of 1: methionine adenosyltransferase (EC 2.5.1.6). Genes: metK (EZ449_04725, A0A4V2MN66)
  L-methionine + ATP + H2O = S-adenosyl-L-methionine + phosphate + diphosphate [RHEA:21080]

Pathway: S-adenosyl-L-methionine biosynthesis (amino-acid biosynthesis) in Pedobacter frigidisoli.
